# Solute transport > primary active transport > P-type ATPase superfamily > P3 family

Organism: Oryza sativa Japonica Group
Source: MapMan bin assignment (MapMan store resource 541)

Solute transport > primary active transport > P-type ATPase superfamily > P3 family > P3A-type proton-translocating ATPase (AHA) (11):
LOC107276159, LOC4331015, LOC4331281, LOC4331853, LOC4333770, LOC4337257, LOC4338405, LOC4340312, LOC4342621, LOC4350530, LOC4352910

Identifier: 24.1.2.3
Parent bin: Solute transport > primary active transport > P-type ATPase superfamily
Child terms with annotated genes: Solute transport > primary active transport > P-type ATPase superfamily > P3 family > P3A-type proton-translocating ATPase (AHA) (11)
